Adenosylcobalamin biosynthesis in Aquamicrobium aerolatum DSM 21857

Class: Cofactor biosynthesis. Proteins placed by automatic annotation (unreviewed entries).

Sub-pathway: adenosylcobalamin from cob(II)yrinate a,c-diamide
Step 2 of 7: corrinoid adenosyltransferase (EC 2.5.1.17). Genes: SAMN03080618_02608 (A0A1I3QBG6)
  2 cob(II)alamin + reduced [electron-transfer flavoprotein] + 2 ATP = 2 adenosylcob(III)alamin + 2 triphosphate + oxidized [electron-transfer flavoprotein] + 3 H(+) [RHEA:28671]
  2 cob(II)yrinate a,c diamide + reduced [electron-transfer flavoprotein] + 2 ATP = 2 adenosylcob(III)yrinate a,c-diamide + 2 triphosphate + oxidized [electron-transfer flavoprotein] + 3 H(+) [RHEA:11528]
Step 5 of 7: adenosylcobinamide-phosphate guanylyltransferase (EC 2.7.7.62); adenosylcobinamide kinase (EC 2.7.1.156). Genes: SAMN03080618_01420 (A0A1I3L8B6)
  adenosylcob(III)inamide phosphate + GTP + H(+) = adenosylcob(III)inamide-GDP + diphosphate [RHEA:22712]
  adenosylcob(III)inamide + ATP = adenosylcob(III)inamide phosphate + ADP + H(+) [RHEA:15769]
  adenosylcob(III)inamide + GTP = adenosylcob(III)inamide phosphate + GDP + H(+) [RHEA:15765]
Step 7 of 7: adenosylcobinamide-GDP ribazoletransferase (EC 2.7.8.26). Genes: cobS (SAMN03080618_01421, A0A1I3L8E1)
  alpha-ribazole + adenosylcob(III)inamide-GDP = adenosylcob(III)alamin + GMP + H(+) [RHEA:16049]
  alpha-ribazole 5'-phosphate + adenosylcob(III)inamide-GDP = adenosylcob(III)alamin 5'-phosphate + GMP + H(+) [RHEA:23560]
